Organism: Dioscorea dumetorum
Source: MapMan bin assignment (PLAZA 5.0)

Genes assigned to this bin (3):
- DDU049G0546
- DDU273G0366
- DDU828G0006

MapMan bin: External stimuli response > pathogen > pattern-triggered immunity (PTI) network > fungal elicitor response > CERK1-LYK5 chitin receptor complex > component CERK1
Identifier: 26.9.1.2.1.2
Parent bin: External stimuli response > pathogen > pattern-triggered immunity (PTI) network > fungal elicitor response > CERK1-LYK5 chitin receptor complex
